Malonyl-CoA biosynthesis in Psychrobacter pasteurii

Class: Lipid metabolism. Proteins placed by automatic annotation (unreviewed entries).

Sub-pathway: malonyl-CoA from acetyl-CoA
Step 1 of 1: biotin carboxylase (EC 6.3.4.14). Genes: accC_1 (A1019T_00974, A0A1R4EET1), accC_2 (A1019T_01905, A0A1R4EHJ4)
  N(6)-biotinyl-L-lysyl-[protein] + hydrogencarbonate + ATP = N(6)-carboxybiotinyl-L-lysyl-[protein] + ADP + phosphate + H(+) [RHEA:13501]
Step 1 of 1: acetyl-CoA carboxytransferase (EC 2.1.3.15). Genes: accD (A1019T_01980, A0A1R4EHR0), accA (A1019T_02266, A0A1R4EIG3)
  N(6)-carboxybiotinyl-L-lysyl-[protein] + acetyl-CoA = N(6)-biotinyl-L-lysyl-[protein] + malonyl-CoA [RHEA:54728]
